Organism: Neotamlana nanhaiensis. Proteins placed by automatic annotation (unreviewed entries).

Sub-pathway: phosphatidylethanolamine from CDP-diacylglycerol
Step 2 of 2: phosphatidylserine decarboxylase (EC 4.1.1.65). Genes: psd (PK35_16745, A0A0D7VW11)
  a 1,2-diacyl-sn-glycero-3-phospho-L-serine + H(+) = a 1,2-diacyl-sn-glycero-3-phosphoethanolamine + CO2 [RHEA:20828]

Pathway: phosphatidylethanolamine biosynthesis (phospholipid metabolism) in Neotamlana nanhaiensis.
